One subsystem of 2754726.3 (emmamglass/ProbioticsAndWomensHealth), a genome-scale metabolic model of Corynebacterium haematomassiliense: 6 reactions and 7 genes.
The model file names no subsystems; reactions are grouped by the subsystem or pathway that their identifiers have in BiGG, VMH, KEGG or MetaCyc, so a group may be only a fragment of its pathway.
Identifiers like halj:G9465_13615 are KEGG genes, often of other species, which seem to stand in for this genome's matching genes.

1. Biotin:CoA ligase (AMP-forming), EC 6.2.1.11, 6.3.4.10, 6.3.4.11
   BIOT + ATP → Biotinyl-5-AMP + PPi  (cytosol)
   Genes: halj:G9465_13615 or cuv:CUREI_02325

2. Biotinyl-5'-AMP:apo-[carboxylase] ligase (AMP-forming), EC 6.3.4.10, 6.3.4.11, 6.3.4.15
   Apo-[carboxylase] + Biotinyl-5-AMP ⇌ AMP + 2 H+ + Holo-[carboxylase]  (cytosol)
   Genes: halj:G9465_13615 or cuv:CUREI_02325

3. 6-Carboxyhyxanoate:CoA ligase (AMP-forming), EC 6.2.1.14
   Pimelate + ATP + CoA → Pimeloyl-CoA + PPi + AMP + H+  (cytosol)
   Genes: cuv:CUREI_07155

4. 6-Carboxyhexanoyl-Coa:L-Alanine C-Carboxyhexanoyltransferase (Decarboxylating), EC 2.3.1.47
   Pimeloyl-CoA + L-Alanine + H+ ⇌ 8-Amino-7-oxononanoate + CoA + CO2  (cytosol)
   Genes: cuv:CUREI_07150

5. 7,8-diaminonanoate transaminase, EC 2.6.1.62
   8-Amino-7-oxononanoate + S-Adenosyl-L-methionine ⇌ 7-8-Diaminononanoate + S-Adenosyl-4-methylthio-2-oxobutanoate  (cytosol)
   Genes: cuv:CUREI_04000

6. 7,8-Diaminononanoate:carbon-dioxide cyclo-ligase, EC 6.3.3.3
   ATP + CO2 + 7-8-Diaminononanoate → Dethiobiotin + ADP + Phosphate + 3 H+  (cytosol)
   Genes: cuv:CUREI_04005 or sgl:SG1466

Genes: halj:G9465_13615, cuv:CUREI_02325, cuv:CUREI_04000, cuv:CUREI_04005, sgl:SG1466, cuv:CUREI_07150, cuv:CUREI_07155

Subsystem: Biotin metabolism